Pathway: Viral carcinogenesis - Vulpes lagopus (Arctic fox)
KEGG pathway vlg05203
Organism: Vulpes lagopus (Arctic fox) (Eukaryotes > Animals > Mammals > Carnivora)
Projected from a reference pathway through KEGG orthologs, so not all of it need apply to this organism.
Class: Human Diseases > Cancer: overview

Interactions and regulation (reference wiring, genes placed by orthology):
  MDM2 inhibits TP53.
  CREBBP/EP300 inhibits TP53.
  PSMC1 group (PSMC1, 121488865 [PSMC1], 121496205 [PSMC1], 121497986 [PSMC1]) inhibits RB1.

Genes:
  121477875: LOW QUALITY PROTEIN: pyruvate kinase PKM-like [K00873; EC 2.7.1.40]
  PKM (121484558): pyruvate kinase PKM isoform X1 [K00873; EC 2.7.1.40]
  PIK3CA (121477352): phosphatidylinositol 4,5-bisphosphate 3-kinase catalytic subunit alpha isoform [K00922; EC 2.7.1.153]
  PIK3CB (121478805): phosphatidylinositol 4,5-bisphosphate 3-kinase catalytic subunit beta isoform [K00922; EC 2.7.1.153]
  PIK3CD (121499678): phosphatidylinositol 4,5-bisphosphate 3-kinase catalytic subunit delta isoform isoform X1 [K00922; EC 2.7.1.153]
  CDK1 (121488274): cyclin-dependent kinase 1 [K02087; EC 2.7.11.22, 2.7.11.23]
  CDK4 (121490703): cyclin-dependent kinase 4 [K02089; EC 2.7.11.22]
  CDK6 (121474633): cyclin-dependent kinase 6 [K02091; EC 2.7.11.22]
  ATP6V0D2 (121499105): V-type proton ATPase subunit d 2 [K02146]
  ATP6V0D1 (121500228): V-type proton ATPase subunit d 1 [K02146]
  BAD (121501608): bcl2-associated agonist of cell death [K02158]
  BAX (121484229): apoptosis regulator BAX isoform X1 [K02159]
  CASP3 (121489913): caspase-3 isoform X1 [K02187; EC 3.4.22.56]
  CDK2 (121491263): cyclin-dependent kinase 2 isoform X1 [K02206; EC 2.7.11.22]
  CHEK1 (121500173): serine/threonine-protein kinase Chk1 [K02216; EC 2.7.11.1]
  POLB (121490081): DNA polymerase beta [K02330; EC 2.7.7.7, 4.2.99.-]
  NFKB1 (121492781): nuclear factor NF-kappa-B p105 subunit isoform X1 [K02580]
  121481416: phosphoinositide-3-kinase regulatory subunit alpha/beta/delta [K02649]
  PIK3R2 (121494738): phosphatidylinositol 3-kinase regulatory subunit beta [K02649]
  PIK3R1 (121496480): phosphatidylinositol 3-kinase regulatory subunit alpha isoform X1 [K02649]
  HRAS (121472124): GTPase HRas isoform X1 [K02833]
  121488865: 26S proteasome regulatory subunit 4-like [K03062]
  PSMC1 (121493181): 26S proteasome regulatory subunit 4 [K03062]
  121496205: uncharacterized protein LOC121496205 isoform X1 [K03062]
  121497986: LOW QUALITY PROTEIN: 26S proteasome regulatory subunit 4-like [K03062]
  TBPL1 (121484021): TATA box-binding protein-like 1 isoform X1 [K03120]
  TBPL2 (121492537): TATA box-binding protein-like 2 [K03120]
  TBP (121494792): TATA-box-binding protein [K03120]
  GTF2A1L (121491493): transcription initiation factor TFIIA large subunit [K03122]
  GTF2A1 (121493386): transcription initiation factor TFIIA large subunit [K03122]
  GTF2A2 (121484568): transcription initiation factor TFIIA small subunit [K03123]
  121491815: transcription initiation factor TFIIA small subunit [K03123]
  GTF2B (121488134): transcription initiation factor TFIIB [K03124]
  GTF2E1 (121472882): transcription initiation factor TFIIE subunit alpha [K03136]
  GTF2E2 (121490002): transcription initiation factor TFIIE subunit beta [K03137]
  GTF2H1 (121476262): transcription initiation factor TFIIH subunit 1 [K03141]
  121497355: transcription initiation factor TFIIH subunit 2 [K03142]
  GTF2H3 (121475464): transcription initiation factor TFIIH subunit 3 [K03143]
  GTF2H4 (121487224): transcription initiation factor TFIIH subunit 4 [K03144]
  LTBR (121479975): lymphotoxin beta receptor TNFR superfamily member 3 [K03159]
  TRADD (121499974): tumor necrosis factor receptor type 1-associated DEATH domain protein isoform X1 [K03171]
  TRAF1 (121495157): TNF receptor-associated factor 1 [K03172]
  TRAF2 (121473786): TNF receptor-associated factor 2 isoform X1 [K03173; EC 2.3.2.27]
  TRAF3 (121493392): TNF receptor-associated factor 3 isoform X1 [K03174]
  CDC20 (121481653): cell division cycle protein 20 homolog [K03363]
  SKP2 (121488336): F-box and leucine-rich repeat protein 1 (S-phase kinase-associated protein 2) [K03875]
  C3 (121494843): complement component 3 [K03990]
  CCR3 (121495751): C-C chemokine receptor type 3 [K04178]
  CCR4 (121479035): C-C chemokine receptor type 4 [K04179]
  121494212: C-C chemokine receptor type 5 isoform X1 [K04180]
  CCR8 (121478985): C-C chemokine receptor type 8 [K04183]
  PRKACB (121486651): cAMP-dependent protein kinase catalytic subunit beta isoform X1 [K04345; EC 2.7.11.11]
  PRKACA (121495416): cAMP-dependent protein kinase catalytic subunit alpha [K04345; EC 2.7.11.11]
  GRB2 (121473934): growth factor receptor-bound protein 2 [K04364]
  MAPK1 (121475510): mitogen-activated protein kinase 1 [K04371; EC 2.7.11.24]
  MAPK3 (121486545): mitogen-activated protein kinase 3 [K04371; EC 2.7.11.24]
  ATF4 (121492052): cyclic AMP-dependent transcription factor ATF-4 [K04374]
  SRF (121498684): serum response factor [K04378]
  121479474: ras-related C3 botulinum toxin substrate 1-like [K04392]
  RAC1 (121486443): ras-related C3 botulinum toxin substrate 1 isoform X1 [K04392]
  121484133: cell division control protein 42 homolog [K04393]
  121496975: cell division control protein 42 homolog [K04393]
  CDC42 (121497282): cell division control protein 42 homolog isoform X1 [K04393]
  CASP8 (121480703): caspase-8 [K04398; EC 3.4.22.61]
  MAPKAPK2 (121492957): MAP kinase-activated protein kinase 2 [K04443; EC 2.7.11.1]
  JUN (121500205): transcription factor AP-1 [K04448]
  ATF2 (121501564): cyclic AMP-dependent transcription factor ATF-2 isoform X1 [K04450]
  TP53 (121499929): cellular tumor antigen p53 [K04451]
  NFKB2 (121484137): nuclear factor NF-kappa-B p100 subunit isoform X1 [K04469]
  CREBBP (121486664): CREB-binding protein [K04498; EC 2.3.1.48]
  EP300 (121490691): histone acetyltransferase p300 isoform X1 [K04498; EC 2.3.1.48]
  CCND1 (121501724): G1/S-specific cyclin-D1 [K04503]
  RHOA (121494185): transforming protein RhoA [K04513]
  RBL1 (121477991): retinoblastoma-like protein 1 isoform X1 [K04681]
  121495864: cyclin-dependent kinase inhibitor 2B [K04685]
  STAT3 (121473042): signal transducer and activator of transcription 3 isoform X1 [K04692]
  IRF9 (121493250): LOW QUALITY PROTEIN: interferon regulatory factor 9 [K04693]
  NFKBIA (121493914): NF-kappa-B inhibitor alpha [K04734]
  RELA (121471268): transcription factor p65 isoform X1 [K04735]
  IL6ST (121496704): interleukin-6 receptor subunit beta isoform X1 [K05060]
  IRF3 (121483963): interferon regulatory factor 3 [K05411]
  ACTN4 (121479520): alpha-actinin-4 isoform X1 [K05699]
  ACTN1 (121493097): alpha-actinin-1 isoform X1 [K05699]
  SRC (121478063): proto-oncogene tyrosine-protein kinase Src isoform X1 [K05704; EC 2.7.10.2]
  PXN (121475413): paxillin isoform X1 [K05760]
  SCIN (121474917): adseverin [K05768]
  GSN (121496050): gelsolin isoform X1 [K05768]
  LYN (121498834): tyrosine-protein kinase Lyn isoform X1 [K05854; EC 2.7.10.2]
  SYK (121485752): tyrosine-protein kinase SYK isoform X1 [K05855; EC 2.7.10.2]
  CREB1 (121480493): cyclic AMP-responsive element-binding protein 1 isoform X1 [K05870]
  RBPJL (121477726): recombining binding protein suppressor of hairless-like protein [K06053]
  RBPJ (121489096): recombining binding protein suppressor of hairless isoform X1 [K06053]
  KAT2A (121474115): histone acetyltransferase KAT2A isoform X1 [K06062; EC 2.3.1.48]
  KAT2B (121478637): histone acetyltransferase KAT2B isoform X1 [K06062; EC 2.3.1.48]
  SNW1 (121493188): SNW domain-containing protein 1 [K06063]
  121474770: LOW QUALITY PROTEIN: histone deacetylase 1-like [K06067; EC 3.5.1.98]
  HDAC2 (121491330): histone deacetylase 2 [K06067; EC 3.5.1.98]
  HDAC1 (121497459): histone deacetylase 1 [K06067; EC 3.5.1.98]
  RB1 (121476853): retinoblastoma-associated protein [K06618]
  121495863: cyclin-dependent kinase inhibitor 2A-like isoform X1 [K06621]
  CDKN1B (121480271): cyclin-dependent kinase inhibitor 1B [K06624]
  CDKN1A (121473591): cyclin-dependent kinase inhibitor 1 [K06625]
  CCNE1 (121476479): G1/S-specific cyclin-E1 isoform X1 [K06626]
  CCNE2 (121498848): G1/S-specific cyclin-E2 isoform X1 [K06626]
  CCNA2 (121493363): cyclin-A2 [K06627]
  CCNA1 (121496639): cyclin-A1 isoform X1 [K06627]
  YWHAE (121473268): 14-3-3 protein epsilon isoform X1 [K06630]
  MDM2 (121491185): E3 ubiquitin-protein ligase Mdm2 isoform X1 [K06643; EC 2.3.2.27]
  MAD1L1 (121486672): mitotic spindle assembly checkpoint protein MAD1 isoform X1 [K06679]
  121471640: class I histocompatibility antigen, Gogo-OKO alpha chain-like [K06751]
  121489374: DLA class I histocompatibility antigen, A9/A9 alpha chain-like isoform X1 [K06751]
  121489381: DLA class I histocompatibility antigen, A9/A9 alpha chain-like isoform X1 [K06751]
  121501728: LOW QUALITY PROTEIN: DLA class I histocompatibility antigen, A9/A9 alpha chain-like [K06751]
  IKBKG (121482779): NF-kappa-B essential modulator isoform X1 [K07210]
  KRAS (121479900): GTPase KRas isoform X1 [K07827]
  NRAS (121491321): GTPase NRas [K07828]
  RASA2 (121478867): Ras GTPase-activating protein 2 [K08053]
  HPN (121484104): serine protease hepsin isoform X1 [K08665; EC 3.4.21.106]
  CREB5 (121474745): cyclic AMP-responsive element-binding protein 5 isoform X1 [K09047]
  CREB3L4 (121484743): cyclic AMP-responsive element-binding protein 3-like protein 4 isoform X1 [K09048]
  CREB3L2 (121489094): cyclic AMP-responsive element-binding protein 3-like protein 2 [K09048]
  CREB3 (121494424): cyclic AMP-responsive element-binding protein 3 isoform X1 [K09048]
  CREB3L3 (121494648): cyclic AMP-responsive element-binding protein 3-like protein 3 [K09048]
  CREB3L1 (121501517): cyclic AMP-responsive element-binding protein 3-like protein 1 [K09048]
  ATF6B (121500790): cyclic AMP-dependent transcription factor ATF-6 beta isoform X1 [K09049]
  REL (121491210): c-Rel proto-oncogene protein [K09254]
  IRF7 (121501592): interferon regulatory factor 7 [K09447]
  DNAJA3 (121487795): DnaJ homolog subfamily A member 3 [K09504]
  TRAF5 (121492435): TNF receptor-associated factor 5 [K09849]
  PMAIP1 (121481985): phorbol-12-myristate-13-acetate-induced protein 1 [K10131]
  CCND2 (121479990): G1/S-specific cyclin-D2 [K10151]
  CCND3 (121499073): G1/S-specific cyclin-D3 isoform X1 [K10152]
  UBE3A (121489012): ubiquitin-protein ligase E3A isoform X1 [K10587; EC 2.3.2.26]
  DDB1 (121501747): DNA damage-binding protein 1 [K10610]
  UBR4 (121497300): E3 ubiquitin-protein ligase UBR4 isoform X1 [K10691; EC 2.3.2.27]
  JAK1 (121499401): tyrosine-protein kinase JAK1 [K11217; EC 2.7.10.2]
  JAK3 (121494166): tyrosine-protein kinase JAK3 [K11218; EC 2.7.10.2]
  121473588: signal transducer and activator of transcription 5A [K11223]
  STAT5B (121472926): signal transducer and activator of transcription 5B isoform X1 [K11224]
  121471405: histone H2B type 2-E1-like [K11252]
  121473883: histone H2B type 2-E1-like [K11252]
  121475010: histone H2B type 1-F/J/L-like [K11252]
  121475117: histone H2B type 3-B [K11252]
  121476564: histone H2B type 2-E1-like [K11252]
  121481064: histone H2B.1-like [K11252]
  121482123: histone H2B type 2-E1-like [K11252]
  121482599: late histone H2B.L4-like [K11252]
  121483620: histone H2B-like [K11252]
  121487423: histone H2B type 2-E1-like [K11252]
  121489206: histone H2B type 2-E1 [K11252]
  121491079: histone H2B type 2-F isoform X1 [K11252]
  121491081: histone H2B type 2-E-like [K11252]
  121491082: histone H2B type 2-E-like [K11252]
  121491221: histone H2B type 2-E [K11252]
  121492580: histone H2B type 2-E1-like [K11252]
  121495029: histone H2B type 2-E1 [K11252]
  121497579: histone H2B subacrosomal variant-like [K11252]
  121498935: histone H2B type 2-E1-like [K11252]
  121499308: histone H2B type 1-C/E/F/G/I [K11252]
  121499471: histone H2B type 1-A-like [K11252]
  121499636: histone H2B type 1-C/E/F/G/I [K11252]
  121499637: histone H2B type 1-B [K11252]
  121500090: histone H2B type 1-K-like [K11252]
  121500091: histone H2B type 1-K [K11252]
  121500099: histone H2B type 1-K-like [K11252]
  121500108: histone H2B type 1-K [K11252]
  121500109: histone H2B type 1-C/E/F/G/I [K11252]
  121500110: histone H2B type 1-C/E/F/G/I [K11252]
  121500111: histone H2B type 1-C/E/F/G/I [K11252]
  121500112: histone H2B type 1-K [K11252]
  121500113: histone H2B type 1-J [K11252]
  121500114: late histone H2B.L4-like [K11252]
  121500817: histone H2B type 1-A [K11252]
  121479681: LOW QUALITY PROTEIN: histone H4 [K11254]
  121499638: histone H4 [K11254]
  121499639: histone H4 [K11254]
  121500115: histone H4 [K11254]
  121500116: histone H4 isoform X1 [K11254]
  121500117: histone H4 [K11254]
  121500118: histone H4 [K11254]
  HDAC3 (121497237): histone deacetylase 3 isoform X1 [K11404; EC 3.5.1.98]
  HDAC8 (121482953): histone deacetylase 8 isoform X1 [K11405; EC 3.5.1.98]
  HDAC5 (121473319): histone deacetylase 5 isoform X1 [K11406; EC 3.5.1.98]
  HDAC4 (121497965): histone deacetylase 4 isoform X1 [K11406; EC 3.5.1.98]
  HDAC6 (121482955): histone deacetylase 6 isoform X1 [K11407; EC 3.5.1.98]
  HDAC7 (121479723): histone deacetylase 7 isoform X1 [K11408; EC 3.5.1.98]
  HDAC9 (121474760): histone deacetylase 9 isoform X1 [K11409; EC 3.5.1.98]
  HDAC11 (121495772): histone deacetylase 11 isoform X1 [K11418; EC 3.5.1.98]
  DDX3X (121482961): ATP-dependent RNA helicase DDX3X isoform X1 [K11594; EC 5.6.2.7]
  CHD4 (121479715): chromodomain-helicase-DNA-binding protein 4 isoform X1 [K11643; EC 5.6.2.-]
  USP7 (121486920): ubiquitin carboxyl-terminal hydrolase 7 isoform X1 [K11838; EC 3.4.19.12]
  DLG1 (121486853): disks large homolog 1 isoform X1 [K12076]
  EGR2 (121486330): early growth response protein 2 [K12496]
  EGR3 (121496675): early growth response protein 3 [K12497]
  HNRNPK (121484233): heterogeneous nuclear ribonucleoprotein K isoform X1 [K12886]
  BAK1 (121497413): bcl-2 homologous antagonist/killer isoform X1 [K14021]
  121482482: LOW QUALITY PROTEIN: voltage-dependent anion-selective channel protein 3-like [K15041]
  VDAC3 (121489937): voltage-dependent anion-selective channel protein 3 isoform X1 [K15041]
  VAC14 (121500613): vacuole morphology and inheritance protein 14 [K15305]
  RANBP1 (121475368): Ran-binding protein 1 [K15306]
  SP100 (121497954): nuclear body protein Sp100 [K15413]
  SND1 (121474811): staphylococcal nuclease domain-containing protein 1 [K15979]
  MRPS18B (121501298): small subunit ribosomal protein S18b, mitochondrial [K16174]
  SCRIB (121498672): protein scribble homolog isoform X1 [K16175]
  EIF2AK2 (121492020): interferon-induced, double-stranded RNA-activated protein kinase [K16195; EC 2.7.11.1]
  121477394: LOW QUALITY PROTEIN: 14-3-3 protein zeta/delta-like [K16197]
  YWHAB (121478041): 14-3-3 protein beta/alpha [K16197]
  121485026: 14-3-3 protein zeta/delta-like [K16197]
  YWHAQ (121491667): 14-3-3 protein theta [K16197]
  121495972: 14-3-3 protein zeta/delta-like [K16197]
  YWHAZ (121498818): 14-3-3 protein zeta/delta [K16197]
  YWHAH (121475719): 14-3-3 protein eta [K16198]
  YWHAG (121487191): 14-3-3 protein gamma [K16198]
  RBL2 (121496541): retinoblastoma-like protein 2 [K16332]
  HDAC10 (121491203): polyamine deacetylase HDAC10 isoform X1 [K18671; EC 3.5.1.98]
